Organism: Aegilops tauschii
Source: MapMan bin assignment (PLAZA 5.0)

Genes assigned to this bin (1):
- AET5Gv20490600

MapMan bin: Cellular respiration > tricarboxylic acid cycle > succinate dehydrogenase complex > components > component SDH7
Identifier: 2.3.6.1.7
Parent bin: Cellular respiration > tricarboxylic acid cycle > succinate dehydrogenase complex > components
